# Polycomb repressive complex - Emydura macquarii macquarii (eastern short-necked turtle)
KEGG pathway emq03083
Organism: Emydura macquarii macquarii (eastern short-necked turtle) (Eukaryotes > Animals > Reptiles > Testudines)
Projected from a reference pathway through KEGG orthologs, so not all of it need apply to this organism.
Only part of this genome's gene assignments is listed here.
Class: Genetic Information Processing > Chromosome

Genes:
SKP1 (137165232): S-phase kinase-associated protein 1 [K03094]
CSNK2B (137154951): casein kinase II subunit beta [K03115]
MAX (137154810): Max protein [K04453]
CREBBP (137155114): E1A/CREB-binding protein [K04498; EC 2.3.1.48]
EP300 (137160755): E1A/CREB-binding protein [K04498; EC 2.3.1.48]
TFDP1 (137163430): transcription factor Dp-1 [K04683]
HDAC1 (137143889): histone deacetylase 1/2 [K06067; EC 3.5.1.98]
HDAC2 (137152100): histone deacetylase 1/2 [K06067; EC 3.5.1.98]
UBE2D1 (137156103): ubiquitin-conjugating enzyme E2 D [K06689; EC 2.3.2.23]
UBE2D2 (137165528): ubiquitin-conjugating enzyme E2 D [K06689; EC 2.3.2.23]
UBE2D3 (137166503): ubiquitin-conjugating enzyme E2 D [K06689; EC 2.3.2.23]
YY1 (137157650): transcription factor YY [K09201]
RNF2 (137144702): E3 ubiquitin-protein ligase RNF1/2 [K10695; EC 2.3.2.27]
RING1 (137152387): E3 ubiquitin-protein ligase RNF1/2 [K10695; EC 2.3.2.27]
RBBP4 (137143779): histone-binding protein RBBP4 [K10752]
EZH2 (137154610): [histone H3]-lysine27 N-trimethyltransferase EZH2 [K11430; EC 2.1.1.356]
CBX7 (137160729): chromobox protein 7 [K11454]
CBX8 (137152542): chromobox protein 8 [K11455]
EED (137166836): polycomb protein EED [K11462]
YAF2 (137163828): YY1-associated factor 2 [K11468]
PCGF6 (137146050): polycomb group RING finger protein 6 [K11470]
ASXL2 (137154714): additional sex combs-like protein [K11471]
ASXL3 (137156779): additional sex combs-like protein [K11471]
ASXL1 (137156947): additional sex combs-like protein [K11471]
137158653: aurora kinase B [K11479; EC 2.7.11.1]
MTF2 (137146866): metal regulatory transcription factor 2 [K11485]
PCGF5 (137156139): polycomb group RING finger protein 5 [K11489]
USP7 (137155188): ubiquitin carboxyl-terminal hydrolase 7 [K11838; EC 3.4.19.12]
TEX10 (137167616): pre-rRNA-processing protein IPI1 [K14827]
WDR5 (137148806): COMPASS component SWD3 [K14963]
EZH1 (137148511): [histone H3]-lysine27 N-trimethyltransferase EZH1 [K17451; EC 2.1.1.356]
AUTS2 (137146565): autism susceptibility gene 2 protein [K23214]
137146095: ligand-dependent corepressor [K26260]
LCOR (137146096): ligand-dependent corepressor [K26260]
